Organism: Methylococcus capsulatus
Category: Metabolite Pathway / Metabolic
Propagated by homology from SMP0000816

## Description
Galactarate is a naturally occurring dicarboxylic acid analog of D-galactose. E. coli can use both diacid sugars galactarate and D-glucarate as the sole source of carbon for growth. The initial step in the degradation of galactarate is its dehydration to 5-dehydro-4-deoxy-D-glucarate(2--) by galactarate dehydratase. Glucaric acid can also be dehydrated by a glucarate dehydratase resulting in water and 5-dehydro-4-deoxy-D-glucarate(2--). The 5-dehydro-4-deoxy-D-glucarate(2--) is then metabolized by a alpha-dehydro-beta-deoxy-D-glucarate aldolase resulting in pyruvic acid and a tartonate semialdehyde. Pyruvic acid interacts with coenzyme A through a NAD driven Pyruvate dehydrogenase complex resulting in a carbon dioxide, an NADH and an acetyl-CoA. The tartronate semialdehyde interacts with a hydrogen ion through a NADPH driven tartronate semialdehyde reductase resulting in a NADP and a glyceric acid. The glyceric acid is phosphorylated by an ATP-driven glycerate kinase 2 resulting in an ADP, a hydrogen ion and a 2-phosphoglyceric acid. The latter compound is dehydrated by an enolase resulting in the release of water and a phosphoenolpyruvic acid. The phosphoenolpyruvic acid interacts with a hydrogen ion through an ADP driven pyruvate kinase resulting in an ATP and a pyruvic acid. The pyruvic acid then interacts with water and an ATP through a phosphoenolpyruvate synthetase resulting in the release of a hydrogen ion, a phosphate, an AMP and a Phosphoenolpyruvic acid.

## Compounds and other labels in the diagram
2-Dehydro-3-deoxy-D-glucarate; 2-Phosphoglyceric acid; 5-dehydro-4-deoxy-D-glucarate(2−); Acetyl-CoA; D-Glucaric acid; Galactaric acid; Glyceric acid; NAD; NADH; NADP; NADPH; Phosphoenolpyruvic acid; Pyruvic acid; Tartronate semialdehyde

## Reactions among these elements
1. Phosphoenolpyruvic acid => Water + 2-Phosphoglyceric acid; catalysed by enolase

Pathway: D-Glucarate and D-Galactarate Degradation (SMP0397302, PW407937)